Organism: Aquilegia oxysepala
Source: MapMan bin assignment (PLAZA 5.0)

Genes assigned to this bin (5):
Aqoxy132s001, Aqoxy3G02029, Aqoxy4G00776, Aqoxy5G01905, Aqoxy5G03141

MapMan bin: Cellular respiration > oxidative phosphorylation > alternative NAD(P)H dehydrogenase activities > alternative oxidase (AOx)
Identifier: 2.4.2.2
Parent bin: Cellular respiration > oxidative phosphorylation > alternative NAD(P)H dehydrogenase activities
